Pathway: Riboflavin metabolism - Aciduliprofundum sp. MAR08-339
KEGG pathway acf00740
Organism: Aciduliprofundum sp. MAR08-339 (Prokaryotes > Archaea > Thermoplasmatota > Aciduliprofundum)
Genes are placed on KEGG's reference pathway by orthology. The organism may not use every step.
Class: Metabolism > Metabolism of cofactors and vitamins

Riboflavin biosynthesis, fungi, GTP => riboflavin/FMN/FAD (module M00911, partly present)
1) GTP => 2,5-Diamino-6-(5-phospho-D-ribosylamino)pyrimidin-4(3H)-one. Reaction R00425. No gene is listed for this step.
2) 2,5-Diamino-6-(5-phospho-D-ribosylamino)pyrimidin-4(3H)-one => 2,5-Diamino-6-(5-phospho-D-ribitylamino)pyrimidin-4(3H)-one. 2,5-Diamino-6-(5-phospho-D-ribosylamino)pyrimidin-4(3H)-one + NADH + H+ <=> 2,5-Diamino-6-(5-phospho-D-ribitylamino)pyrimidin-4(3H)-one + NAD+ (R09375, EC 1.1.1.302). Catalysed by 2,5-diamino-6-(ribosylamino)-4(3H)-pyrimidinone 5'-phosphate reductase: AciM339_0632. Alternatively: 2,5-Diamino-6-(5-phospho-D-ribosylamino)pyrimidin-4(3H)-one + NADPH + H+ <=> 2,5-Diamino-6-(5-phospho-D-ribitylamino)pyrimidin-4(3H)-one + NADP+ (R09376, EC 1.1.1.302). Catalysed by 2,5-diamino-6-(ribosylamino)-4(3H)-pyrimidinone 5'-phosphate reductase: AciM339_0632.
3) 2,5-Diamino-6-(5-phospho-D-ribitylamino)pyrimidin-4(3H)-one => 5-Amino-6-(5'-phospho-D-ribitylamino)uracil. Reaction R09377. No gene is listed for this step.
4) 5-Amino-6-(5'-phospho-D-ribitylamino)uracil => 5-Amino-6-(1-D-ribitylamino)uracil. Reaction R07280. No gene is listed for this step.
5) New starting compound: D-Ribulose 5-phosphate => L-3,4-Dihydroxybutan-2-one 4-phosphate. D-Ribulose 5-phosphate <=> L-3,4-Dihydroxybutan-2-one 4-phosphate + Formate (R07281, EC 4.1.99.12). Catalysed by 3,4-dihydroxy 2-butanone 4-phosphate synthase: AciM339_0316.
6) 5-Amino-6-(1-D-ribitylamino)uracil + L-3,4-Dihydroxybutan-2-one 4-phosphate => 6,7-Dimethyl-8-(D-ribityl)lumazine. 5-Amino-6-(1-D-ribitylamino)uracil + L-3,4-Dihydroxybutan-2-one 4-phosphate <=> 6,7-Dimethyl-8-(D-ribityl)lumazine + 2 H2O + Orthophosphate (R04457, EC 2.5.1.78). Catalysed by 6,7-dimethyl-8-ribityllumazine synthase: AciM339_0319.
7) 6,7-Dimethyl-8-(D-ribityl)lumazine => Riboflavin. 2 6,7-Dimethyl-8-(D-ribityl)lumazine <=> Riboflavin + 5-Amino-6-(1-D-ribitylamino)uracil (R00066, EC 2.5.1.9). Catalysed by riboflavin synthase: AciM339_0318.
8) Riboflavin => FMN. Reaction R00549. No gene is listed for this step.
9) FMN => FAD. ATP + FMN <=> Diphosphate + FAD (R00161, EC 2.7.7.2). Catalysed by FAD synthetase: AciM339_0317.

Further reactions
  Riboflavin => FMN. CTP + Riboflavin <=> CDP + FMN (R08574, EC 2.7.1.161). Catalysed by riboflavin kinase, archaea type: AciM339_1446.
  Dimethylallyl phosphate + Reduced FMN => Prenylated FMNH2. Dimethylallyl phosphate + Reduced FMN <=> Prenylated FMNH2 + Orthophosphate (R11225, EC 2.5.1.129). Catalysed by flavin prenyltransferase: AciM339_0360.
  Dimethylallyl diphosphate => Dimethylallyl phosphate. Dimethylallyl diphosphate + H2O <=> Dimethylallyl phosphate + Orthophosphate (R12896, EC 3.6.1.-). Catalysed by ADP-ribose diphosphatase: AciM339_1046.
